# Vitamin B6 metabolism - Streptomyces yunnanensis
KEGG pathway syun00750
Organism: Streptomyces yunnanensis (Prokaryotes > Bacteria > Actinomycetota > Streptomyces)
The steps and any description are KEGG's general ones. This genome's genes are matched to them by orthology.
Class: Metabolism > Metabolism of cofactors and vitamins

[Reactions]
- 2-Oxo-3-hydroxy-4-phosphobutanoate <=> O-Phospho-4-hydroxy-L-threonine. O-Phospho-4-hydroxy-L-threonine + 2-Oxoglutarate <=> 2-Oxo-3-hydroxy-4-phosphobutanoate + L-Glutamate (R05085, EC 2.6.1.52). Catalysed by phosphoserine aminotransferase: serC (MOV08_17775).
- Pyridoxine phosphate => Pyridoxal phosphate. Pyridoxine phosphate + Oxygen <=> Hydrogen peroxide + Pyridoxal phosphate (R00278, EC 1.4.3.5). Catalysed by pyridoxamine 5'-phosphate oxidase: pdxH (MOV08_17655), MOV08_24100.
- D-Ribose 5-phosphate + D-Glyceraldehyde 3-phosphate + L-Glutamine => Pyridoxal phosphate. D-Ribose 5-phosphate + D-Glyceraldehyde 3-phosphate + L-Glutamine <=> Pyridoxal phosphate + L-Glutamate + 3 H2O + Orthophosphate (R10089, EC 4.3.3.6). Catalysed by pyridoxal 5'-phosphate synthase pdxS subunit: pdxS (MOV08_33200); pyridoxal 5'-phosphate synthase pdxT subunit: pdxT (MOV08_33205).
- O-Phospho-4-hydroxy-L-threonine => 4-Hydroxy-L-threonine. O-Phospho-4-hydroxy-L-threonine + H2O <=> 4-Hydroxy-L-threonine + Orthophosphate (R05086, EC 4.2.3.1). Catalysed by threonine synthase: thrC (MOV08_14670), thrC (MOV08_18070).
- Pyridoxine <=> Pyridoxal. Pyridoxine + NADP+ <=> Pyridoxal + NADPH + H+ (R01708, EC 1.1.1.65). Catalysed by pyridoxine 4-dehydrogenase: MOV08_16360, MOV08_28050.
- Pyridoxine <=> Pyridoxal. Pyridoxine + Oxygen <=> Pyridoxal + Hydrogen peroxide (R01711, EC 1.4.3.5). Catalysed by pyridoxamine 5'-phosphate oxidase: pdxH, MOV08_24100.
- Pyridoxamine phosphate => Pyridoxal phosphate. Pyridoxamine phosphate + H2O + Oxygen <=> Pyridoxal phosphate + Ammonia + Hydrogen peroxide (R00277, EC 1.4.3.5). Catalysed by pyridoxamine 5'-phosphate oxidase: pdxH, MOV08_24100.
- Pyridoxamine <=> Pyridoxal. Pyridoxamine + H2O + Oxygen <=> Pyridoxal + Ammonia + Hydrogen peroxide (R01710, EC 1.4.3.5). Catalysed by pyridoxamine 5'-phosphate oxidase: pdxH, MOV08_24100.

[Modules complete in this genome]
- Pyridoxal phosphate biosynthesis, R5P + glyceraldehyde-3P + glutamine => pyridoxal-P (M00916)
